Phenylacetate degradation in Massilia psychrophila

Class: Aromatic compound metabolism. Proteins placed by automatic annotation (unreviewed entries).

Member: phenylacetate--CoA ligase (EC 6.2.1.30). Genes: paaF (CR103_01345, A0A2G8T6N0)
  2-phenylacetate + ATP + CoA = phenylacetyl-CoA + AMP + diphosphate [RHEA:20956]
